Pathway: Protein export - Actinomyces capricornis
KEGG pathway acap03060
Organism: Actinomyces capricornis (Prokaryotes > Bacteria > Actinomycetota > Actinomyces)
Genes are placed on KEGG's reference pathway by orthology. The organism may not use every step.
Class: Genetic Information Processing > Folding, sorting and degradation

The protein export is the active transport of proteins from the cytoplasm to the exterior of the cell, or to the periplasmic compartment in Gram-negative bacteria. The sec dependent pathway is the general protein export system that transports newly synthesized proteins into or across the cell membrane. The translocation channel is formed from a conserved trimeric membrane protein complex, called the Sec61/SecY complex. The twin-arginine translocation (Tat) pathway is another protein transport system that transports folded proteins in bacteria, archaea, and chloroplasts. Many Tat systems comprise three functionally different membrane proteins, TatA, TatB, and TatC, but TatA and TatE seem to have overlapping functions, with TatA having by far the more important role.

Genes:
* secY (MANAM107_16850): protein translocase subunit SecY [K03076]
* secE (MANAM107_16390): protein translocase subunit SecE [K03073]
* secG (MANAM107_24810): preprotein translocase subunit SecG [K03075]
* secD (MANAM107_23420): protein translocase subunit SecD [K03072]
* secF (MANAM107_23430): protein-export membrane protein SecF [K03074]
* MANAM107_23410: hypothetical protein [K03210]
* MANAM107_11320: membrane protein insertase YidC [K03217]
* secA (MANAM107_04830): protein translocase subunit SecA [K03070; EC 7.4.2.8]
* ffh (MANAM107_02120): signal recognition particle protein [K03106; EC 3.6.5.4]
* MANAM107_02190: hypothetical protein [K03110]
* MANAM107_25470: hypothetical protein [K03116]
* tatC (MANAM107_25460): Sec-independent protein translocase protein TatC [K03118]
* MANAM107_01950: hypothetical protein [K03100; EC 3.4.21.89]
* MANAM107_01970: signal peptidase I [K03100; EC 3.4.21.89]
* lspA (MANAM107_01020): lipoprotein signal peptidase [K03101; EC 3.4.23.36]
